MapMan bin: Photosynthesis > photophosphorylation > chlororespiration > NADH dehydrogenase-like (NDH) complex > subcomplex A > component NdhN
Species: Gossypium hirsutum
Database: MapMan bin assignment (PLAZA 5.0)
Identifier: 1.1.8.1.2.7
Parent bin: Photosynthesis > photophosphorylation > chlororespiration > NADH dehydrogenase-like (NDH) complex > subcomplex A

Genes assigned to this bin (2):
- Gohir.D13G017200
- Gohir.A13G016100
